Chromatin organisation > nucleosome remodeling > SWR1 chromatin remodeling complex > SWR1/NuA4-complexes shared module > component YAF9
Zoysia japonica ssp. nagirizaki, MapMan bin assignment (PLAZA 5.0)

Identifier: 12.4.4.7.2
Parent bin: Chromatin organisation > nucleosome remodeling > SWR1 chromatin remodeling complex > SWR1/NuA4-complexes shared module

Genes assigned to this bin (2):
- Zjn_sc00200.1.g00300.1.sm.mkhc
- Zjn_sc00067.1.g02560.1.sm.mkhc
